NAD(+) biosynthesis in Lactobacillus gasseri ATCC 33323 = JCM 1131

Class: Cofactor biosynthesis. Proteins placed by automatic annotation (unreviewed entries).

Sub-pathway: nicotinate D-ribonucleotide from nicotinate
Step 1 of 1: nicotinate phosphoribosyltransferase (EC 6.3.4.21). Genes: LGAS_1528 (A0A805YVD9)
  5-phospho-alpha-D-ribose 1-diphosphate + nicotinate + ATP + H2O = nicotinate beta-D-ribonucleotide + ADP + phosphate + diphosphate [RHEA:36163]

Sub-pathway: deamido-NAD(+) from nicotinate D-ribonucleotide
Step 1 of 1: nicotinate-nucleotide adenylyltransferase (EC 2.7.7.18). Genes: nadD (LGAS_1403, A0A805YR28)
  nicotinate beta-D-ribonucleotide + ATP + H(+) = deamido-NAD(+) + diphosphate [RHEA:22860]
